Protein homeostasis > ubiquitin-proteasome system > ubiquitin-fold protein conjugation > ubiquitin conjugation (ubiquitylation) > ubiquitin-ligase E3 activities > U-Box E3 ligase activities
Physcomitrium patens, MapMan bin assignment (MapMan store resource 542)

Identifier: 19.2.2.1.4.2
Parent bin: Protein homeostasis > ubiquitin-proteasome system > ubiquitin-fold protein conjugation > ubiquitin conjugation (ubiquitylation) > ubiquitin-ligase E3 activities
Child terms with annotated genes: Protein homeostasis > ubiquitin-proteasome system > ubiquitin-fold protein conjugation > ubiquitin conjugation (ubiquitylation) > ubiquitin-ligase E3 activities > U-Box E3 ligase activities > group-II ligase (22); Protein homeostasis > ubiquitin-proteasome system > ubiquitin-fold protein conjugation > ubiquitin conjugation (ubiquitylation) > ubiquitin-ligase E3 activities > U-Box E3 ligase activities > group-III ligase (6); Protein homeostasis > ubiquitin-proteasome system > ubiquitin-fold protein conjugation > ubiquitin conjugation (ubiquitylation) > ubiquitin-ligase E3 activities > U-Box E3 ligase activities > bifunctional co-chaperone and E3 ubiquitin ligase (CHIP) (2)

Protein homeostasis > ubiquitin-proteasome system > ubiquitin-fold protein conjugation > ubiquitin conjugation (ubiquitylation) > ubiquitin-ligase E3 activities > U-Box E3 ligase activities > group-II ligase (22):
pp3c24_4740v3.1 pp3c17_580v3.1 pp3c15_2670v3.1 pp3c20_16680v3.1 pp3c6_15250v3.1 pp3c14_22370v3.1 pp3c22_8640v3.1 pp3c5_12340v3.1 pp3c1_32770v3.1 pp3c18_14130v3.1 pp3c18_15360v3.1 pp3c12_4020v3.1 pp3c3_12240v3.1 pp3c20_8020v3.1 pp3c18_14340v3.1 pp3c23_15760v3.1 pp3c17_14150v3.1 pp3c13_14550v3.1 pp3c23_8770v3.1 pp3c9_2300v3.1 pp3c1_37320v3.1 pp3c14_10350v3.1

Protein homeostasis > ubiquitin-proteasome system > ubiquitin-fold protein conjugation > ubiquitin conjugation (ubiquitylation) > ubiquitin-ligase E3 activities > U-Box E3 ligase activities > group-III ligase (6):
- pp3c10_20630v3.1
- pp3c4_20710v3.1
- pp3c3_24250v3.1
- pp3c4_6500v3.1
- pp3c3_32490v3.1
- pp3c19_3920v3.1

Protein homeostasis > ubiquitin-proteasome system > ubiquitin-fold protein conjugation > ubiquitin conjugation (ubiquitylation) > ubiquitin-ligase E3 activities > U-Box E3 ligase activities > bifunctional co-chaperone and E3 ubiquitin ligase (CHIP) (2):
pp3c10_2570v3.1, pp3c14_2850v3.1
